AGORA2 Phascolarctobacterium faecium DSM 14760: genome-scale metabolic model of Phascolarctobacterium faecium DSM 14760 (version 2.01)
AGORA2 reconstructs the metabolism of human-associated microbes: drafts from KBase/ModelSEED refined with the DEMETER pipeline (Heinken et al. 2023, PMID 36658342).

The model has 1058 reactions, 1034 metabolites and 484 genes. Metabolites by compartment: cytoplasm 822, extracellular 106, periplasm 106.
Reactions are grouped by the subsystem they have in other AGORA2 strains.

Subsystems (reactions, genes):
- Transport, periplasmatic: 222, 0
- Exchange/demand reaction: 114, 106
- Fatty acid synthesis: 111, 9
- Glycerophospholipid metabolism: 90, 10
- Cell wall biosynthesis: 42, 17
- Nucleotide interconversion: 40, 21
- Lipopolysaccharide biosynthesis: 30, 12
- Vitamin B12 metabolism: 23, 14
- Valine, leucine, and isoleucine metabolism: 22, 16
- Folate metabolism: 18, 10
- Peptide metabolism: 18, 4
- Arginine and proline metabolism: 16, 17
- Glycolysis/gluconeogenesis: 16, 12
- Pyrimidine synthesis: 13, 16
- Pentose phosphate pathway: 13, 10
- Pyruvate metabolism: 12, 15
- Aminosugar metabolism: 12, 12
- Glycine, serine, alanine, and threonine metabolism: 12, 13
- Purine synthesis: 11, 11
- Vitamin B2 metabolism: 11, 7
- Histidine metabolism: 11, 11
- Terpenoid backbone biosynthesis: 11, 7
- Phenylalanine metabolism: 11, 13
- CoA synthesis: 10, 8
- NAD metabolism: 10, 8
- Tryptophan metabolism: 9, 8
- Fatty acid oxidation: 8, 5
- Pyrimidine catabolism: 8, 6
- Purine catabolism: 7, 4
- Propanoate metabolism: 7, 10
- Methionine and cysteine metabolism: 7, 8
- Thiamine metabolism: 7, 8
- Glutamate metabolism: 7, 12
- Respiration: 7, 1
- Lysine metabolism: 6, 6
- Urea cycle: 6, 5
- Alanine and aspartate metabolism: 6, 9
- Glyoxylate and dicarboxylate metabolism: 6, 5
- Biotin metabolism: 5, 5
- Ubiquinone and other terpenoid-quinone biosynthesis: 5, 3
- Citric acid cycle: 5, 11
- Heme synthesis: 5, 5
- Vitamin B6 metabolism: 4, 5
- Starch and sucrose metabolism: 4, 2
- Cholesterol metabolism: 3, 2
- Nucleotide salvage pathway: 3, 3
- Tyrosine metabolism: 3, 6
- Benzoate degradation: 2, 5
- Butanoate metabolism: 2, 2
- Glutathione metabolism: 2, 4
- Fructose and mannose metabolism: 2, 2
- Nucleotide sugar metabolism: 2, 1
- Galactose metabolism: 2, 3
- tRNA Charging: 2, 3
- ROS detoxification: 2, 2
- Carbon fixation pathways in prokaryotes: 1, 1
- Pentose and glucuronate interconversions: 1, 1
- Beta-alanine metabolism: 1, 1
- Aminobenzoate degradation: 1, 1
- Transport, extracellular: 1, 0
- Tetrahydrobiopterin metabolism: 1, 1
- Miscellaneous: 1, 1
- Drug metabolism: 1, 0
- Squalene and cholesterol synthesis: 1, 1
- Others: 1, 3
- Nitrogen metabolism: 1, 1
- Unassigned: 1, 4
- Oxidative phosphorylation: 1, 1
- Sulfur metabolism: 1, 2
- Reactions with no subsystem: 1, 0